Regulon: LPERR02G25240 targets
Species: Leersia perrieri
Database: PlantRegMap
Method: promoter motif matches that lie in conserved elements or pass the FunTFBS conservation filter

Targets with a functional binding site (FunTFBS) (67):
LPERR06G21980, LPERR03G03620, LPERR02G27760, LPERR01G07830, LPERR07G04640, LPERR03G15990, LPERR05G03010, EPlLPEG00000001716, LPERR04G01350, LPERR01G25910, LPERR07G08190, LPERR05G15330, LPERR11G11940, LPERR02G31730, LPERR10G04480, LPERR04G24450, LPERR02G02360, LPERR05G04270, LPERR01G37020, LPERR03G24880, LPERR08G13930, LPERR08G05400, LPERR11G07230, EPlLPEG00000001236, LPERR03G05930,
LPERR01G36590, LPERR02G16450, LPERR03G09190, LPERR03G35480, LPERR07G22510, LPERR11G09530, LPERR08G09820, LPERR10G11930, LPERR01G13580, LPERR05G14610, LPERR04G02730, LPERR05G23640, LPERR10G04110, LPERR01G36770, LPERR03G22910, LPERR05G23650, LPERR08G10540, LPERR06G11750, LPERR01G04910, LPERR03G29240, LPERR04G23070, LPERR04G22500, LPERR03G11900, LPERR02G17100, LPERR04G15430,
LPERR08G07380, EPlLPEG00000000619, LPERR05G03790, LPERR07G13660, LPERR07G24070, LPERR06G01780, LPERR02G29020, LPERR04G12960, LPERR02G31670, LPERR02G18570, LPERR03G07700, LPERR08G15630, EPlLPEG00000001746, LPERR11G15370, LPERR09G06000, LPERR06G20360, LPERR10G06240

Targets with a motif in a conserved element (88):
EPlLPEG00000000215, EPlLPEG00000000683, EPlLPEG00000000690, EPlLPEG00000000872, EPlLPEG00000001534, EPlLPEG00000001538, EPlLPEG00000001550, EPlLPEG00000001857, LPERR01G02030, LPERR01G02990, LPERR01G05380, LPERR01G23880, LPERR01G24160, LPERR01G26330, LPERR01G32100, LPERR01G36070, LPERR01G36210, LPERR01G38660, LPERR01G39850, LPERR02G02320, LPERR02G05460, LPERR02G08660, LPERR02G14100, LPERR02G25330, LPERR02G27270,
LPERR03G07350, LPERR03G08040, LPERR03G08820, LPERR03G10550, LPERR03G12510, LPERR03G12520, LPERR03G15080, LPERR03G30240, LPERR03G32020, LPERR03G33940, LPERR03G35410, LPERR04G09320, LPERR04G12230, LPERR04G12660, LPERR04G14720, LPERR04G17150, LPERR04G23150, LPERR05G00050, LPERR05G00550, LPERR05G00740, LPERR05G00880, LPERR05G10790, LPERR05G12070, LPERR05G12760, LPERR05G15120,
LPERR05G16710, LPERR05G17710, LPERR05G17720, LPERR06G00400, LPERR06G01870, LPERR06G03510, LPERR06G03820, LPERR06G21850, LPERR06G22740, LPERR07G06840, LPERR07G10010, LPERR07G14510, LPERR07G15070, LPERR07G23140, LPERR07G23470, LPERR08G01020, LPERR08G12450, LPERR08G15050, LPERR08G17370, LPERR09G00440, LPERR09G04040, LPERR09G06670, LPERR09G15340, LPERR10G03360, LPERR10G04090,
LPERR10G08370, LPERR10G10470, LPERR10G11360, LPERR10G11690, LPERR10G13470, LPERR10G15090, LPERR10G15130, LPERR11G03040, LPERR11G03860, LPERR11G05360, LPERR11G07200, LPERR12G02590, LPERR12G13240
